A KEGG organism pathway
Organism: Bradyrhizobium dasycarpae (Prokaryotes > Bacteria > Alphaproteobacteria > Bradyrhizobium)
Projected from a reference pathway through KEGG orthologs, so not all of it need apply to this organism.
Only part of this genome's gene assignments is listed here.

## Reactions
Glycerol => sn-Glycerol 3-phosphate. ATP + Glycerol <=> ADP + sn-Glycerol 3-phosphate (R00847, EC 2.7.1.30). Catalysed by glycerol kinase: glpK (ACETMP_27855).
1,2-Diacyl-sn-glycerol => 1,2-Diacyl-3-alpha-D-glucosyl-sn-glycerol. UDP-glucose + 1,2-Diacyl-sn-glycerol <=> UDP + 1,2-Diacyl-3-alpha-D-glucosyl-sn-glycerol (R10850, EC 2.4.1.337). Catalysed by 1,2-diacylglycerol 3-alpha-glucosyltransferase/glucuronosyltransferase: ACETMP_00680.

The pathway described above: Glycerolipid metabolism - Bradyrhizobium dasycarpae
KEGG pathway bdy00561
Class: Metabolism > Lipid metabolism
